Organism: Nocardia ignorata. Proteins placed by automatic annotation (unreviewed entries).

Sub-pathway: CO(2) and NH(3) from urea (urease route)
Step 1 of 1: urease (EC 3.5.1.5). Genes: ureC (DFR75_101283, A0A4R6PQW6), ureA (DFR75_101285, A0A4R6PSK8), ureB (DFR75_101284, A0A4R6PUY8)
  urea + 2 H2O + H(+) = hydrogencarbonate + 2 NH4(+) [RHEA:20557]

Pathway: urea degradation (nitrogen metabolism) in Nocardia ignorata.
